Organism: Cnuibacter physcomitrellae. Proteins placed by automatic annotation (unreviewed entries).

Other members. Genes: lspA (B5808_07985, A0A1X9LQ21), lspA (B5808_19730, A0A1X9LQY5), lspA (B5808_20315, A0A1X9LRD0), lspA (B5808_19425, A0A1X9LZS1)

Pathway: lipoprotein biosynthesis (signal peptide cleavage) (protein modification) in Cnuibacter physcomitrellae.
